Reactions with no subsystem in unclassified Blautia (metagenomic species pangenome msp_0558) (part 2 of 3)
Subsystem of Gut microbiome atlas model msp_0558, a genome-scale metabolic model of unclassified Blautia (metagenomic species pangenome msp_0558). It holds 484 reactions.

reaction | equation | compartment | EC | gene rule | PMID
fatty-acid-CoA ligase (octadecanoate transport via vectoral Co-A coupling) | ATP + CoA + H+ + ocdca -> PPi + AMP + strcoa | cytosol | 6.2.1.3 | - | -
stearoyl-1-acylglycerol-3-phosphate O-acyltransferase | strcoa + 1-octadecanoyl-sn-glycerol 3-phosphate -> CoA + 1,2-dioctadecanoyl-sn-glycerol 3-phosphate | cytosol | 2.3.1.51 | - | -
fatty-acid-CoA ligase (hexadecenoate transport via vectoral Co-A coupling) | ATP + CoA + H+ + hexadecenoate -> PPi + AMP + Hexadecenoyl-CoA | cytosol | 6.2.1.3 | - | -
myristoyl-1-acylglycerol-3-phosphate O-acyltransferase | Myristoyl-CoA + 1-tetradecanoyl-sn-glycerol 3-phosphate -> CoA + 1,2-ditetradecanoyl-sn-glycerol 3-phosphate | cytosol | 2.3.1.51 | - | -
fatty-acid-CoA ligase (octadecenoate transport via vectoral Co-A coupling) | ATP + CoA + H+ + octadecenoate -> PPi + AMP + Octadecenoyl-CoA | cytosol | 6.2.1.3 | - | -
Lysophospholipase L1 (2-acylglycerophosphotidate, n-C14:1) (periplasm) | H2O + 1-tetradec-7-enoyl-sn-glycerol 3-phosphate -> H+ + Glycerol-3-phosphate + tetradecenoate | cytosol | 3.1.1.5 | - | -
fatty-acid-CoA ligase (tetradecenoate transport via vectoral Co-A coupling) | ATP + CoA + H+ + tetradecenoate -> PPi + AMP + Tetradecenoyl-CoA | cytosol | 6.2.1.3 | - | -
1-tetradecanoyl-sn-glycerol 3-phosphate O-acyltransferase (n-C12:0) | Dodecanoyl-ACP + 1-dodecanoyl-sn-glycerol 3-phosphate -> ACP + 1,2-didodecanoyl-sn-glycerol 3-phosphate | cytosol | 2.3.1.51 | - | -
Lysophospholipase L1 (2-acylglycerophosphotidate, n-C12:0) (periplasm) | H2O + 1-dodecanoyl-sn-glycerol 3-phosphate -> H+ + Glycerol-3-phosphate + ddca | cytosol | 3.1.1.5 | - | -
fatty-acid-CoA ligase (dodecanoate transport via vectoral Co-A coupling) | ATP + CoA + H+ + ddca -> PPi + AMP + Lauroyl-CoA | cytosol | 6.2.1.3 | - | -
Glycerone phosphate phosphohydrolase (alkaline optimum) | H2O + Glycerone-phosphate -> Phosphate + H+ + Glycerone | cytosol | 3.1.3.1 | - | -
Dethiobiotin:sulfur sulfurtransferase | 2 S + Dethiobiotin -> BIOT + H2S | cytosol | 2.8.1.6 | - | -
Biotin:apo-[acetyl-CoA:carbondioxide ligase (ADP-forming)] ligase | ATP + H+ + BIOT + Apo-[acetyl-CoA carboxylase] -> PPi + AMP + Holo-[acetyl-CoA carboxylase] | cytosol | 6.3.4.15 | - | -
sn-Glycero-3-phospho-1-inositol glycerophosphohydrolase | H2O + sn-glycero-3-Phospho-1-inositol -> Glycerol-3-phosphate + L-Inositol | cytosol | 3.1.4.44, 3.1.4.46 | - | -
5-Methyltetrahyfrofolate:(acceptor) oxidoreductase | 5-10-Methylenetetrahydrofolate + FADH2 <-> FAD + 5-Methyltetrahydrofolate | cytosol | 1.5.1.20, 1.7.99.5 | - | -
S-(5-deoxy-D-ribos-5-yl)-L-homocysteine homocysteine-lyase | H2O + S-Ribosylhomocysteine -> D-Ribose + Homocysteine | cytosol | 4.4.1.21 | - | -
citrate hydro-lyase | Citrate <-> Isocitrate | cytosol | 4.2.1.3 | - | -
Acetyl-CoA:maltose O-acetyltransferase | Acetyl-CoA + Maltose -> CoA + Acetyl-maltose | cytosol | 2.3.1.79 | - | -
Lactose 6-phosphate galactohydrolase | H2O + Lactose-6-phosphate -> Phosphate + H+ + LACT | cytosol | 3.2.1.23 | - | -
Lactose galactohydrolase | H2O + LACT -> D-Glucose + Galactose | cytosol | 3.2.1.108, 3.2.1.23 | - | -
aldose-1-epimerase | beta D-Galactose <-> Galactose | cytosol | 5.1.3.3 | - | -
butanoate:NAD+ delta2-oxidoreductase | NADH + H+ + 2-Butenoate -> NAD + Butyrate | cytosol | 1.3.1.31 | - | -
Isomaltose 6-alpha-D-glucanohydrolase | H2O + Brachiose -> 2 D-Glucose | cytosol | 3.2.1.10 | - | -
N-Acyl-O-acetylneuraminate O-acetylesterase | H2O + N-Acetyl-O-acetylneuraminate -> Acetate + H+ + Neu5Ac | cytosol | 3.1.1.53 | - | -
2-Oxoadipate:lipoamde 2-oxidoreductase(decarboxylating and | H+ + Lipoamide + 2-Oxoadipate -> CO2 + S-Glutaryldihydrolipoamide | cytosol | 1.2.4.2 | - | -
Pyrimidine-5'-nucleotide phosphoribo(deoxyribo)hydrolase | H2O + Pyrimidine 5'-nucleotide -> 3 H+ + ribose-5-phosphate + Pyrimidine | cytosol | 3.2.2.10 | - | -
Purine nucleoside:orthophosphate ribosyltransferase | Phosphate + H+ + Nebularine <-> Purine + Ribose 1-phosphate | cytosol | 2.4.2.1 | - | -
Shikimate:NADP+ 5-oxidoreductase | NADPH + H+ + 5-Dehydroshikimate -> NADP + Shikimate | cytosol | 1.1.1.25 | - | -
2-Acyl-sn-glycero-3-phosphocholine acylhydrolase | H2O + 3-Lysolecithin -> Carboxylic acid + H+ + Glycerophosphocholine | cytosol | 3.1.1.5 | - | -
(R)-10-Hydroxystearate 10-hydro-lyase | H2O + Oleate -> (R)-10-Hydroxystearate | cytosol | 4.2.1.53 | - | -
D-O-Phosphoserine phosphohydrolase | H2O + D-O-Phosphoserine -> Phosphate + H+ + D-Serine | cytosol | 3.1.3.3 | - | -
2-Propyn-1-al:NAD+ oxidoreductase | H2O + NAD + 2-Propyn-1-al -> NADH + 2 H+ + Propynoate | cytosol | 1.2.1.3 | - | -
dTDPglucose 4-epimerase | dTDPglucose <-> dTDP-galactose | cytosol | 5.1.3.2 | - | -
3'-Ribonucleotide phosphohydrolase | H2O + 3'-Ribonucleotide -> Phosphate + H+ + Ribonucleoside | cytosol | 3.1.3.6 | - | -
Acetyl-CoA:chloramphenicol O3-acetyltransferase | Acetyl-CoA + Chloramphenicol -> CoA + Chloramphenicol 3-acetate | cytosol | 2.3.1.28 | - | -
Nucleoside-2',3'-cyclic-phosphate 3'-nucleotidohydrolase | H2O + 2',3'-Cyclic nucleotide -> Nucleoside 3'-phosphate | cytosol | 3.1.4.16 | - | -
Galactosylglycerol galactohydrolase | H2O + Galactosylglycerol -> Glycerol + Galactose | cytosol | 3.2.1.23 | - | -
(S,S)-Butane-2,3-diol:NAD+ oxidoreductase | NAD + (S,S)-2,3-Butanediol <-> NADH + H+ + (S)-Acetoin | cytosol | 1.1.1.76 | - | -
Digalactosylceramide galactohydrolase | H2O + Digalactosylceramide -> Galactose + Cerebroside | cytosol | 3.2.1.22 | - | -
L-Glutaminyl-peptide gamma-gluramyltransferase (cyclizing) | H+ + L-Glutaminyl-peptide -> NH3 + 5-Oxoprolyl-peptide | cytosol | 2.3.2.5 | - | -
N-Acetylmuramoyl-Ala amidohydrolase | H2O + N-Acetylmuramoyl-Ala <-> L-Alanine + N-Acetyl-D-muramoate | cytosol | 3.5.1.28 | - | -
N-Acetylmuramoyl-Ala amidohydrolase | H2O + N-Acetylmuramoyl-Ala <-> L-Alanine + N-Acetylmuramate | cytosol | 3.5.1.28 | - | -
O-Succinylbenzoyl-CoA 1,4-dihydroxy-2-naphthoate-lyase | Succinylbenzoyl-CoA -> CoA + 1-4-Dihydroxy-2-naphthoate | cytosol | 4.1.3.36 | - | -
Trihexosylceramide N-acetylhexosaminohydrolase | H2O + Globoside -> N-Acetyl-D-chondrosamine + Trihexosylceramide | cytosol | 3.2.1.52 | - | -
3-Phospho-D-erythronate hydro-lyase | 3-Phospho-D-erythronate <-> H2O + Phosphoenol-4-deoxy-3-tetrulosonate | cytosol | 4.2.1.11 | - | -
(S)-4-Amino-5-oxopentanoate:NADP+ 5-oxidoreductase | NADP + Phosphate + L-Glutamate1-semialdehyde <-> NADPH + L-Glutamyl 1-phosphate | cytosol | 1.2.1.41 | - | -
Glycoprotein-N-acetyl-D-glucosaminyl-phospho-D-mannose | H2O + Glycoprotein N-acetyl-D-glucosaminyl-phospho-D-mannose -> N-Acetyl-D-glucosamine + Glycoprotein phospho-D-mannose | cytosol | 3.1.4.45 | - | -
beta-D-Galactopyranosyl-(13)-N-acetyl-D-hexosamine:phosphate | Phosphate + H+ + Lacto-N-biose <-> N-Acetyl-D-glucosamine + D-Galactose 1-phosphate | cytosol | 2.4.1.211 | - | -
D-galactose 1-phosphatase | H2O + D-Galactose 1-phosphate -> Phosphate + H+ + Galactose | cytosol | 3.1.3.10 | - | -
Glycodeoxycholate amidohydrolase | H2O + Glycodeoxycholate <-> Glycine + Deoxycholate | cytosol | 3.5.1.24 | - | -
thiazole phosphate synthesis (xylulose 5-phosphate), yeast-specific | Glycine + H+ + L-Cysteine + D-Xylulose5-phosphate + O-Acetyl-L-homoserine -> 3 H2O + CO2 + NH3 + Pyruvate + Acetate + GABA + 4-Methyl-5--2-phosphoethyl-thiazole | cytosol | - | - | -
Taurodeoxycholate amidohydrolase | H2O + Taurodeoxycholate <-> Taurine + Deoxycholate | cytosol | 3.5.1.24 | - | -
1-(1-Alkenyl)-sn-glycero-3-phosphocholine acylhydrolase | H2O + 1-Alkenylglycerophosphocholine -> H+ + Glycerophosphocholine + Alkenate | cytosol | 3.1.1.5 | - | -
ATP:L-methione S-adenosyltransferase | H2O + ATP + Selenomethionine <-> Phosphate + PPi + Se-Adenosylselenomethionine | cytosol | 2.5.1.6 | - | -
dTDP-6-deoxy-L-mannose:NADP+ 4-oxidoreductase | NADPH + H+ + GDP-4-oxo-L-rhamnose -> NADP + GDP-L-rhamnose | cytosol | 1.1.1.133 | - | -
rxn03282 | NAD + 5beta-Cholestane-3alpha,7alpha,26-triol <-> NADH + H+ + 3alpha,7alpha-Dihydroxy-5beta-cholestan-26-al | cytosol | 1.1.1.1 | - | -
3alpha,7alpha-Dihydroxy-5beta-cholestan-26-al:NAD+ oxidoreductase | H2O + NAD + 3alpha,7alpha-Dihydroxy-5beta-cholestan-26-al -> NADH + 2 H+ + 3alpha,7alpha-Dihydroxy-5beta-cholestanate | cytosol | 1.2.1.3 | - | -
Selenocystathionine Lysteine-lyase (deaminating) | H2O + Selenocystathionine <-> NH3 + 2-Oxobutyrate + Selenocysteine | cytosol | 4.4.1.1 | - | -
Se-Adenosylselenohomocysteine hydrolase | H2O + Se-Adenosylselenohomocysteine <-> Adenosine + Selenohomocysteine | cytosol | 3.3.1.1 | - | -
Bilirubin beta-diglucuronide glucuronosohydrolase | 2 H2O + 4 H+ + Bilirubin-bisglucuronoside -> 2 Glucuronate + D-Urobilinogen | cytosol | 3.2.1.31 | - | -
Bilirubin beta-diglucuronide glucuronosohydrolase | 2 H2O + 6 H+ + Bilirubin-bisglucuronoside + Donor <-> 2 Glucuronate + D-Urobilinogen + Oxidized donor | cytosol | 1.-.-.-, 3.2.1.31 | - | -
Undecaprenyl-diphospho-N-acetylmuramoyl-(N-acetylglucosamine)- | ATP + NH3 + Undecaprenyl-diphospho-N-acetylmuramoyl--N-acetylglucosamine-L-ala-D-glu-meso-2-6-diaminopimeloyl-D-ala-D-ala -> ADP + Phosphate + H+ + Undecaprenyl-diphospho-N-acetylmuramoyl-(N-acetylglucosamine)-L-alanyl-D-glutaminyl-meso-2,6-diaminopimeloyl-D-alanyl-D-alanine | cytosol | 6.3.1.2 | - | -
Gal-beta1->3GalNAc-beta1->4Gal-beta1->4Glc-beta1->1'Cer | H2O + GA1 -> Galactose + GA2 | cytosol | 3.2.1.23 | - | -
beta-D-Galactosyl-1,4-beta-D-glucosylceramide | H2O + GA2 -> N-Acetyl-D-chondrosamine + LacCer | cytosol | 3.2.1.52 | - | -
rxn03548 | trans-3-Chloro-2-propene-1-ol -> 2 H+ + 3-Chloroallyl aldehyde | cytosol | 1.1.1.1 | - | -
ADPglucose:sn-glycerol-3-phosphate 2-beta-D-glucosyltransferase | H2O + 3-Chloroallyl aldehyde -> 3 H+ + cis-3-Chloroacrylic acid | cytosol | 1.2.1.3 | - | -
rxn03549 | cis-3-Chloro-2-propene-1-ol -> 2 H+ + 3-Chloroallyl aldehyde | cytosol | 1.1.1.1 | - | -
2-Hydroxy-5-methyl-cis,cis-muconic semialdehyde formylhydrolase | H2O + 2-Hydroxy-5-methyl-cis,cis-muconic semialdehyde -> Formate + H+ + 2-Oxohex-trans-4-enoate | cytosol | 3.7.1.9 | - | -
Formyl-L-methionyl peptide amidohydrolase | H2O + Formyl-L-methionyl peptide <-> Formate + H+ + Methionyl peptide | cytosol | 3.5.1.88 | - | -
trans-hexaprenyltranstransferase | Isopentenyldiphosphate + all-trans-Hexaprenyl diphosphate -> PPi + all-trans-Heptaprenyl diphosphate | cytosol | 2.5.1.30 | - | -
(R)-2-Hydroxyacid:NADP+ oxidoreductase | NADP + (S)-3-Sulfolactate <-> NADPH + H+ + 3-Sulfopyruvate | cytosol | 1.1.1.272 | - | -
nitric oxide, NAD(P)H2:oxygen oxidoreductase | NADH + 2 O2 + 2 NO -> NAD + H+ + 2 Nitrate | cytosol | 1.14.12.17 | - | -
nitric oxide, NADPH2:oxygen oxidoreductase | NADPH + 2 O2 + 2 NO -> NADP + H+ + 2 Nitrate | cytosol | 1.14.12.17 | - | -
rxn04286 | dTDP-4-oxo-6-deoxy-D-glucose <-> dTDP-3-oxo-6-deoxy-D-glucose | cytosol | - | - | -
L-iditol:NAD+ 2-oxidoreductase | NADH + H+ + L-Sorbose -> NAD + L-Iditol | cytosol | 1.1.1.14 | - | -
di-trans,poly-cis-decaprenyl-diphosphate:isopentenyl-diphosphate | Isopentenyldiphosphate + all trans Decaprenyl diphosphate -> PPi + Bactoprenyl diphosphate | cytosol | 2.5.1.31 | - | -
murein polymerizing transglycosylase 2 (three linked units) | Undecaprenyl-diphospho-N-acetylmuramoyl--N-acetylglucosamine-L-ala-D-glu-meso-2-6-diaminopimeloyl-D-ala-D-ala + two linked disacharide pentapeptide murein units (uncrosslinked, middle of chain) <-> Bactoprenyl diphosphate + three linked disacharide pentapeptide murein units (uncrosslinked, middle of chain) | cytosol | - | - | -
murein crosslinking transpeptidase 1A:(A2pm->D-ala) (periplasm) | three linked disacharide pentapeptide murein units (uncrosslinked, middle of chain) <-> 2 D-Alanine + three disacharide linked murein units (pentapeptide crosslinked tetrapeptide (A2pm->D-ala) tetrapeptide corsslinked tetrapeptide (A2pm->D-ala)) (middle of chain) | cytosol | - | - | -
murein D,D-carboxypeptidase (murein5px4p) (periplasm) | H2O + two disacharide linked murein units, pentapeptide crosslinked tetrapeptide (A2pm->D-ala) (middle of chain) <-> D-Alanine + two disacharide linked murein units, tetrapeptide corsslinked tetrapeptide (A2pm->D-ala) (middle of chain) | cytosol | 3.4.16.4 | - | -
murein D,D-carboxypeptidase (murein5px4px4p) (periplasm) | H2O + three disacharide linked murein units (pentapeptide crosslinked tetrapeptide (A2pm->D-ala) tetrapeptide corsslinked tetrapeptide (A2pm->D-ala)) (middle of chain) <-> D-Alanine + three disacharide linked murein units (tetrapeptide crosslinked tetrapeptide (A2pm->D-ala) & tetrapeptide corsslinked tetrapeptide (A2pm->D-ala)) (middle of chain) | cytosol | 3.4.16.4 | - | -
murein D,D-carboxypeptidase (murein5p5p) (periplasm) | H2O + two linked disacharide pentapeptide murein units (uncrosslinked, middle of chain) <-> D-Alanine + two linked disacharide pentapeptide and tetrapeptide murein units (uncrosslinked, middle of chain) | cytosol | 3.4.16.4 | - | -
murein D,D-carboxypeptidase (murein5p4p) (periplasm) | H2O + two linked disacharide pentapeptide and tetrapeptide murein units (uncrosslinked, middle of chain) <-> D-Alanine + two linked disacharide tetrapeptide murein units (uncrosslinked, middle of chain) | cytosol | 3.4.16.4 | - | -
murein D,D-carboxypeptidase (murein5p3p) (periplasm) | H2O + two linked disacharide pentapeptide and tripeptide murein units (uncrosslinked, middle of chain) <-> D-Alanine + two linked disacharide tetrapeptide and tripeptide murein units (uncrosslinked, middle of chain) | cytosol | 3.4.16.4 | - | -
murein L,D-carboxypeptidase (murein4p4p) (periplasm) | H2O + two linked disacharide tetrapeptide murein units (uncrosslinked, middle of chain) <-> D-Alanine + two linked disacharide tetrapeptide and tripeptide murein units (uncrosslinked, middle of chain) | cytosol | 3.4.17.13 | - | -
murein L,D-carboxypeptidase (murein4p3p) (periplasm) | H2O + two linked disacharide tetrapeptide and tripeptide murein units (uncrosslinked, middle of chain) <-> D-Alanine + two linked disacharide tripeptide murein units (uncrosslinked, middle of chain) | cytosol | 3.4.17.13 | - | -
D-alanine-poly(phosphoribitol) ligase | 45 ATP + 45 D-Alanine + Prenol-45n teichoic acid -> 45 PPi + 45 AMP + Prenol-45n teichoic acid-alanine substituted | cytosol | 6.1.1.13 | - | -
Teichoic acid (D-alanine substituted) export | Prenol-45n teichoic acid-alanine substituted + Peptidoglycan polymer (n-1 subunits) -> Undecaprenylphosphate + glycerol teichoic acid (n=45), linked, D-ala substituted | cytosol | 3.6.3.40 | - | -
murein D,D-endopeptidase (murein5px4p) (periplasm) | H2O + two disacharide linked murein units, pentapeptide crosslinked tetrapeptide (A2pm->D-ala) (middle of chain) <-> two linked disacharide pentapeptide and tetrapeptide murein units (uncrosslinked, middle of chain) | cytosol | - | - | -
5'-ribonucleotide phosphohydrolase | H2O + 5'-Ribonucleotide -> Phosphate + H+ + Ribonucleoside | cytosol | 3.1.3.5 | - | -
Chloride:hydrogen-peroxide oxidoreductase | H2O2 + 2 Cl- + 2 RH <-> 2 H2O + 2 RCl | cytosol | 1.11.1.10 | - | -
rxn05778 | NADH + NH3 + 2-Oxo acid -> H2O + NAD + alpha-Amino acid | cytosol | 1.4.1.1, 1.4.1.2, 1.4.1.3, 1.4.1.4, 1.4.1.5, 1.4.1.7, 1.4.1.8, 1.4.1.9, 1.4.1.10, 1.4.1.12, 1.4.1.15, 1.4.1.19, 1.4.1.20 | - | -
rxn05779 | NADPH + NH3 + 2-Oxo acid -> H2O + NADP + alpha-Amino acid | cytosol | 1.4.1.1, 1.4.1.2, 1.4.1.3, 1.4.1.4, 1.4.1.5, 1.4.1.7, 1.4.1.8, 1.4.1.9, 1.4.1.10, 1.4.1.12, 1.4.1.15, 1.4.1.19, 1.4.1.20 | - | -
Acyl-CoA hydrolase | H2O + Acyl-CoA -> CoA + Carboxylic acid + H+ | cytosol | 3.1.2.18, 3.1.2.19, 3.1.2.20 | - | -
Aldehyde:NAD+ oxidoreductase | H2O + NAD + RCHO -> NADH + Carboxylic acid + 2 H+ | cytosol | 1.2.1.3 | - | -
Acyl phosphate phosphohydrolase | H2O + Acyl phosphate -> Phosphate + Carboxylic acid + 2 H+ | cytosol | 3.6.1.7 | - | -
Secondary_alcohol:NAD+ oxidoreductase | NADH + H+ + Ketone -> NAD + Secondary alcohol | cytosol | 1.1.1.1 | - | -
Orthophosphoric-monoester phosphohydrolase (alkaline optimum) | H2O + Phosphate monoester -> Phosphate + Alcohol + H+ | cytosol | 3.1.3.1, 3.1.3.2 | - | -
Dethiobiotin:sulfur sulfurtransferase | 2 S-Adenosyl-L-methionine + S + Dethiobiotin -> 2 L-Methionine + BIOT + 2 5'-Deoxyadenosine | cytosol | 2.8.1.6 | - | -
Formate acetyltransferase-glycine | S-Adenosyl-L-methionine + Dihydroflavodoxin + [Formate C-acetyltransferase]-glycine <-> L-Methionine + 5'-Deoxyadenosine + Flavodoxin semiquinone + [Formate C-acetyltransferase]-glycin-2-yl radical | cytosol | 1.97.1.4 | - | -
L-methionine:thioredoxin-disulfide S-oxidoreductase | H2O + L-Methionine + trdox <-> trdrd + L-Methionine (S)-S-oxide | cytosol | 1.8.4.11, 1.8.4.13 | - | -
cysteine synthase (Thiosulfate) | H2S2O3 + O-Acetyl-L-serine + trdrd -> Acetate + Sulfite + L-Cysteine + trdox | cytosol | 4.2.99.8, 2.5.1.47, 2.5.1.49 | - | -
Hydrogen-sulfide:ferredoxin oxidoreductase | 7 H+ + Sulfite + 3 Reducedferredoxin -> 3 H2O + H2S + 3 Oxidizedferredoxin | cytosol | 1.8.7.1 | - | -
Reduced ferredoxin:H+ oxidoreductase | 2 Oxidizedferredoxin + H2 -> 2 H+ + 2 Reducedferredoxin | cytosol | 1.12.7.2 | - | -
Ferredoxin:NADP+ oxidoreductase | NADP + H+ + Reducedferredoxin <-> NADPH + Oxidizedferredoxin | cytosol | 1.18.1.2 | - | -
2-oxoglutarate synthase (rev) | CO2 + H+ + Succinyl-CoA + Reducedferredoxin <-> CoA + 2-Oxoglutarate + Oxidizedferredoxin | cytosol | 1.2.7.3 | - | -
2-oxoglutarate:[dihydrolipoyllysine-residue | 2-Oxoglutarate + H+ + Lipoamide -> CO2 + S-Succinyldihydrolipoamide | cytosol | 1.2.4.2 | - | -
4-Hydroxy-L-glutamate:2-oxoglutarate aminotransferase | 2-Oxoglutarate + 4-Hydroxy-L-glutamate <-> L-Glutamate + 4-Hydroxy-2-oxoglutarate | cytosol | 2.6.1.23, 2.6.1.1 | - | -
10-Formyltetrahydrofolate:L-glutamate ligase (ADP-forming) | ATP + L-Glutamate + 10-Formyltetrahydrofolate -> ADP + Phosphate + H+ + 10-Formyl-THF-L-glutamate | cytosol | 6.3.2.12, 6.3.2.17 | - | -
10-Formyltetrahydrofolyl L-glutamate:L-glutamate gamma-ligase | ATP + L-Glutamate + 10-Formyl-THF-L-glutamate -> ADP + Phosphate + H+ + 10-Formyl-THF-polyglutamate | cytosol | 6.3.2.17 | - | -
D-Lysine:2-oxoglutarate aminotransferase | 2-Oxoglutarate + D-Lysine <-> L-Glutamate + 2-Oxo-6-aminocaproate | cytosol | 2.6.1.21 | - | -
Oxalosuccinate:NADP+ oxidoreductase (decarboxylating) | NADPH + CO2 + 2-Oxoglutarate -> NADP + 2 H+ + Oxalosuccinate | cytosol | 1.1.1.42 | - | -
rxn11732 | NADH + 2-Oxoglutarate + H+ -> NAD + 2-Hydroxyglutarate | cytosol | 1.1.1.95 | - | -
Hydrogen-sulfide:ferredoxin oxidoreductase | 3 H2O + Selenide + 6 Oxidizedferredoxin <-> 6 H+ + Selenite + 6 Reducedferredoxin | cytosol | 1.8.7.1 | - | -
AMP,sulfite:(acceptor) oxidoreductase | AMP + Cytochrome c3+ + Selenite -> 2 H+ + Cytochrome c2+ + Adenylylselenate | cytosol | 1.8.99.2 | - | -
AMP,sulfite:(acceptor) oxidoreductase | 2 Cytochrome c2+ + Adenylylselenate -> AMP + 2 Cytochrome c3+ + Selenite | cytosol | 1.8.99.2 | - | -
ATP:adenylylsulfate 3'-phosphotransferase | ATP + Adenylylselenate <-> ADP + H+ + 3'-Phosphoadenylylselenate | cytosol | 2.7.1.25 | - | -
3-(indol-3-yl)pyruvate:ferredoxin oxidoreductase | CO2 + H+ + S-2-(Indol-3-yl)acetyl-CoA + Reducedferredoxin -> CoA + Indolepyruvate + Oxidizedferredoxin | cytosol | 1.2.7.8 | - | -
peptide-L-methionine:thioredoxin-disulfide S-oxidoreductase | H2O + trdox + Peptide-L-methionine <-> trdrd + Peptide-L-methionine (S)-S-oxide | cytosol | 1.8.4.11 | - | -
2'-Deoxyribonucleoside triphosphate:oxydized-thioredoxin | Ribonucleoside triphosphate + trdrd -> H2O + 2'-Deoxyribonucleoside triphosphate + trdox | cytosol | 1.17.4.2 | - | -
L-Histidinal:NAD+ oxidoreductase | 2 NADH + H+ + L-Histidine -> H2O + 2 NAD + L-Histidinal | cytosol | 1.1.1.23 | - | -
2-Lysophosphatidylcholine acylhydrolase | 2 H2O + Lecithin -> 2 Carboxylic acid + 2 H+ + Glycerophosphocholine | cytosol | 3.1.1.5 | - | -
triacylglycerol acylhydrolase | H2O + Triglyceride -> Carboxylic acid + H+ + 1,2-Diacyl-sn-glycerol | cytosol | 3.1.1.3, 3.1.1.34, 3.1.1.79 | - | -
1,2-Diacyl-sn-glycerol acylhydrolase | H2O + 1,2-Diacyl-sn-glycerol -> Carboxylic acid + H+ + 2-Glyceride | cytosol | 3.1.1.3 | - | -
acyl-[acyl-carrier-protein]:NAD+ oxidoreductase | NADH + H+ + trans-2,3-Dehydroacyl-[acyl-carrier protein] -> NAD + Acyl-[acyl-carrier protein] | cytosol | 1.3.1.9 | - | -
NADH:ubiquinone oxidoreductase | NADH + H+ + Q -> NAD + QH2 | cytosol | 1.6.5.3 | - | -
1-Haloalkane halidohydrolase | H2O + 1-Haloalkane <-> H+ + 1-Alcohol + Halide | cytosol | 3.8.1.5 | - | -
(S)-2-haloacid halidohydrolase | H2O + (S)-2-Haloacid <-> 2 H+ + Halide + (R)-2-Hydroxyacid | cytosol | 3.8.1.2, 3.8.1.10 | - | -
Protein-tyrosine-phosphate phosphohydrolase | H2O + Protein tyrosine phosphate -> Phosphate + H+ + Protein tyrosine | cytosol | 3.1.3.48 | - | -
Acyl-CoA:beta-D-galactoside 6-acetyltransferase | Acetyl-CoA + beta-D-Galactoside -> CoA + 6-Acetyl-beta-D-galactoside | cytosol | 2.3.1.18 | - | -
ATP:protein-L-histidine N(pi)-phosphotransferase | ADP + H+ + Protein N-pros-phosphohistidine -> ATP + Protein histidine | cytosol | 2.7.13.1 | - | -
rxn06285 | S-Adenosyl-L-methionine + DNA adenine -> S-Adenosyl-homocysteine + H+ + DNA 6-methylaminopurine | cytosol | 2.1.1.72 | - | -
tRNA-uridine uracilmutase | tRNA uridine -> tRNA pseudouridine | cytosol | 5.4.99.12 | - | -
alpha-L-fucoside fucohydrolase | H2O + alpha-L-Fucoside -> Alcohol + L-Fucose | cytosol | 3.2.1.51 | - | -
(3R)-3-Hydroxyacyl-CoA hydro-lyase | (R)-3-Hydroxyacyl-CoA <-> H2O + cis-2,3-Dehydroacyl-CoA | cytosol | 4.2.1.17 | - | -
tRNA-guanine:queuine tRNA-ribosyltransferase | Base Q + tRNA guanine -> H+ + Guanine + tRNA queuine | cytosol | 2.4.2.29 | - | -
NADH:protein-disulfide oxidoreductase | NAD + Protein dithiol -> NADH + H+ + Protein disulfide | cytosol | 1.8.1.8 | - | -
NADPH:protein-disulfide oxidoreductase | NADP + Protein dithiol <-> NADPH + H+ + Protein disulfide | cytosol | 1.8.1.8 | - | -
S-(2-Hydroxyacyl)glutathione hydrolase | H2O + S-(2-Hydroxyacyl)glutathione -> GSH + 2-Hydroxy carboxylate | cytosol | 3.1.2.6 | - | -
arsenate reductase | 2 GSH + 2 H+ + Arsenate <-> H2O + Oxidized glutathione + Arsenite | cytosol | 1.20.4.1 | - | -
Aminoacyl-tRNA aminoacylhydrolase | H2O + N-Substituted aminoacyl-tRNA -> H+ + tRNA + N-Substituted amino acid | cytosol | 3.1.1.29 | - | -
Digalactosyl-diacylglycerol galactohydrolase | H2O + DGDG -> Galactose + MGDG | cytosol | 3.2.1.22 | - | -
D-Galactosyl-N-acetyl-D-galactosaminyl-(N-acetylneuraminyl)-D- | H2O + GM1 -> Galactose + GM2 | cytosol | 3.2.1.23 | - | -
Cyanoglycoside glucohydrolase | H2O + Cyanoglycoside -> D-Glucose + Cyanohydrin | cytosol | 3.2.1.21 | - | -
rxn06889 | cis-3-Chloro-2-propene-1-ol -> 2 H+ + cis-3-Chloroallyl aldehyde | cytosol | 1.1.1.1 | - | -
rubredoxin:superoxide oxidoreductase | 2 H+ + O2- + Reduced rubredoxin <-> H2O2 + Oxidized rubredoxin | cytosol | 1.15.1.2 | - | -
rxn07056 | H2O + Amide -> NH3 + Carboxylic acid | cytosol | 3.5.1.1, 3.5.1.2, 3.5.1.3, 3.5.1.4, 3.5.1.5, 3.5.1.6, 3.5.1.12, 3.5.1.19, 3.5.1.20, 3.5.1.29, 3.5.1.30, 3.5.1.35, 3.5.1.38, 3.5.1.42, 3.5.1.43, 3.5.1.44 | - | -
rxn07059 | NH3 + Amide -> H2O + H+ + Amidines | cytosol | 3.5.3.5, 3.5.3.6, 3.5.3.9, 3.5.3.12, 3.5.3.13 | - | -
FAD AMP-lyase (cyclic-FMN-forming) | AMP + Riboflavin cyclic-4',5'-phosphate -> FAD | cytosol | 4.6.1.15 | - | -
rxn07846 | 2 GTP <-> 2 PPi + cdiGMP | cytosol | 4.6.1.- | - | -
3-oxoacyl-[acyl-carrier-protein] reductase (n-C4:0) | NADPH + H+ + Acetoacetyl-ACP -> NADP + (R)-3-Hydroxyacyl-[acyl-carrier protein] | cytosol | 1.1.1.100 | - | -
3-oxoacyl-[acyl-carrier-protein] synthase (n-C12:1) | H+ + Malonyl-acyl-carrierprotein- + cis-dec-3-enoyl-[acyl-carrier protein] -> CO2 + ACP + 3-oxo-cis-dodec-5-enoyl-[acyl-carrier protein] | cytosol | 2.3.1.41 | - | -
3-oxoacyl-[acyl-carrier-protein] reductase (n-C12:1) | NADPH + H+ + 3-oxo-cis-dodec-5-enoyl-[acyl-carrier protein] -> NADP + (R)-3-hydroxy-cis-dodec-5-enoyl-[acyl-carrier protein] | cytosol | 1.1.1.100 | - | -
3-oxoacyl-[acyl-carrier-protein] synthase (n-C18:0) | H+ + Malonyl-acyl-carrierprotein- + Palmitoyl-ACP -> CO2 + ACP + 3-Oxooctadecanoyl-[acyl-carrier protein] | cytosol | 2.3.1.41 | - | -
3-oxoacyl-[acyl-carrier-protein] reductase (n-C18:0) | NADPH + H+ + 3-Oxooctadecanoyl-[acyl-carrier protein] -> NADP + R-3-Hydroxyoctadecanoyl-acyl-carrierprotein- | cytosol | 1.1.1.100 | - | -
Arbutin 6-phosphate glucohydrolase | H2O + Arbutin-6P -> D-glucose-6-phosphate + Quinol | cytosol | 3.2.1.86 | - | -
Biotin synthase | S-Adenosyl-L-methionine + S + Dethiobiotin -> L-Methionine + H+ + BIOT + 5'-Deoxyadenosine | cytosol | 2.8.1.6 | - | -
diacylglycerol kinase (n-C12:0) | ATP + 1,2-Diacyl-sn-glycerol didodecanoyl -> ADP + 1,2-didodecanoyl-sn-glycerol 3-phosphate | cytosol | 2.7.1.107 | - | -
diacylglycerol kinase (n-C14:0) | ATP + 1,2-Diacyl-sn-glycerol ditetradecanoyl -> ADP + 1,2-ditetradecanoyl-sn-glycerol 3-phosphate | cytosol | 2.7.1.107 | - | -
diacylglycerol kinase (n-C14:1) | ATP + 1,2-Diacyl-sn-glycerol ditetradec-7-enoyl -> ADP + 1,2-ditetradec-7-enoyl-sn-glycerol 3-phosphate | cytosol | 2.7.1.107 | - | -
diacylglycerol kinase (n-C16:0) | ATP + 1,2-Diacyl-sn-glycerol dihexadecanoyl -> ADP + 1,2-dihexadecanoyl-sn-glycerol 3-phosphate | cytosol | 2.7.1.107 | - | -
diacylglycerol kinase (n-C16:1) | ATP + 1,2-Diacyl-sn-glycerol dihexadec-9-enoyl -> ADP + 1,2-dihexadec-9-enoyl-sn-glycerol 3-phosphate | cytosol | 2.7.1.107 | - | -
diacylglycerol kinase (n-C18:0) | ATP + 1,2-Diacyl-sn-glycerol dioctadecanoyl -> ADP + 1,2-dioctadecanoyl-sn-glycerol 3-phosphate | cytosol | 2.7.1.107 | - | -
diacylglycerol kinase (n-C18:1) | ATP + 1,2-Diacyl-sn-glycerol dioctadec-11-enoyl -> ADP + 1,2-dioctadec-11-enoyl-sn-glycerol 3-phosphate | cytosol | 2.7.1.107 | - | -
enoyl-[acyl-carrier-protein] reductase (NADH) (n-C12:1) | NADH + H+ + trans-3-cis-5-dodecenoyl-[acyl-carrier protein] -> NAD + cis-dodec-5-enoyl-[acyl-carrier protein] | cytosol | 1.3.1.9 | - | -
3-oxoacyl-[acyl-carrier-protein] synthase (n-C14:1) | H+ + Malonyl-acyl-carrierprotein- + cis-dodec-5-enoyl-[acyl-carrier protein] -> CO2 + ACP + 3-oxo-cis-myristol-7-eoyl-[acyl-carrier protein] | cytosol | 2.3.1.41 | - | -
3-oxoacyl-[acyl-carrier-protein] reductase (n-C14:1) | NADPH + H+ + 3-oxo-cis-myristol-7-eoyl-[acyl-carrier protein] -> NADP + (R)-3-hydroxy-cis-myristol-7-eoyl-[acyl-carrier protein] | cytosol | 1.1.1.100 | - | -
enoyl-[acyl-carrier-protein] reductase (NADH) (n-C14:1) | NADH + H+ + trans-3-cis-7-myristoleoyl-[acyl-carrier protein] -> NAD + Tetradecenoyl-ACP | cytosol | 1.3.1.9 | - | -
3-oxoacyl-[acyl-carrier-protein] synthase (n-C16:1) | H+ + Malonyl-acyl-carrierprotein- + Tetradecenoyl-ACP -> CO2 + ACP + 3-oxo-cis-palm-9-eoyl-[acyl-carrier protein] | cytosol | 2.3.1.41 | - | -
3-oxoacyl-[acyl-carrier-protein] reductase (n-C16:1) | NADPH + H+ + 3-oxo-cis-palm-9-eoyl-[acyl-carrier protein] -> NADP + (R)-3-hydroxy-cis-palm-9-eoyl-[acyl-carrier protein] | cytosol | 1.1.1.100 | - | -